Organism: Caulobacter vibrioides NA1000. Proteins placed by automatic annotation (unreviewed entries).

Member: cytochrome-c oxidase (EC 7.1.1.9). Genes: ccoN (CCNA_01467, A0A0H3C9F7), coxA (CCNA_03517, A0A0H3CDH9)
  4 Fe(II)-[cytochrome c] + O2 + 8 H(+)(in) = 4 Fe(III)-[cytochrome c] + 2 H2O + 4 H(+)(out) [RHEA:11436]
Other members. Genes: ccoP (CCNA_01470, A0A0H3C806)

Pathway: oxidative phosphorylation (energy metabolism) in Caulobacter vibrioides NA1000.
